Purine nucleoside salvage in Micromonospora inaquosa

Class: Purine metabolism. Proteins placed by automatic annotation (unreviewed entries).

Member: purine-nucleoside phosphorylase (EC 2.4.2.1). Genes: DLJ59_30995 (A0A3N9W6V0)
  a purine D-ribonucleoside + phosphate = a purine nucleobase + alpha-D-ribose 1-phosphate [RHEA:19805]
